Tyrosine metabolism - Tamlana sp. s12
KEGG pathway tay00350
Organism: Tamlana sp. s12 (Prokaryotes > Bacteria > Bacteroidota > Tamlana)
Projected from a reference pathway through KEGG orthologs, so not all of it need apply to this organism.
Class: Metabolism > Amino acid metabolism

[Reactions]
L-Tyrosine <=> 3-(4-Hydroxyphenyl)pyruvate. L-Tyrosine + 2-Oxoglutarate <=> 3-(4-Hydroxyphenyl)pyruvate + L-Glutamate (R00734, EC 2.6.1.1, 2.6.1.9). Catalysed by aspartate aminotransferase: JJL45_06870, JJL45_14775; histidinol-phosphate aminotransferase: hisC (JJL45_10805).
4-Fumarylacetoacetate => Acetoacetate + Fumarate. Acetoacetate + Fumarate <=> 4-Fumarylacetoacetate + H2O (R01364, EC 3.7.1.2). Catalysed by fumarylacetoacetase: fahA (JJL45_08815).
2,4-Dihydroxyhept-2-enedioate => Succinate semialdehyde. Succinate semialdehyde + Pyruvate <=> 2,4-Dihydroxyhept-2-enedioate (R01647, EC 4.1.2.52). Catalysed by 4-hydroxy-2-oxoheptanedioate aldolase: JJL45_04735.
Succinate semialdehyde => Succinate. Succinate semialdehyde + NAD+ + H2O <=> Succinate + NADH + H+ (R00713, EC 1.2.1.16). Catalysed by succinate-semialdehyde dehydrogenase / glutarate-semialdehyde dehydrogenase: JJL45_04645.
Succinate semialdehyde => Succinate. Succinate semialdehyde + NADP+ + H2O <=> Succinate + NADPH + H+ (R00714, EC 1.2.1.16, 1.2.1.79). Catalysed by succinate-semialdehyde dehydrogenase / glutarate-semialdehyde dehydrogenase: JJL45_04645.
